MapMan bin: Photosynthesis > calvin cycle > ribose 5-phosphate isomerase
Species: Durio zibethinus
Database: MapMan bin assignment (PLAZA 5.0)
Identifier: 1.2.9
Parent bin: Photosynthesis > calvin cycle

Genes assigned to this bin (2):
- Duzib106G1319
- Duzib177G0313
